Mycobactin biosynthesis in Streptomyces bauhiniae

Class: Siderophore biosynthesis. Proteins placed by automatic annotation (unreviewed entries).

Other members. Genes: E5083_28675 (A0A4Z1CUE3), E5083_20085 (A0A4Z1CZE0), E5083_16695 (A0A4Z1D4C4)
